# Lipid metabolism > glycerolipid biosynthesis > phosphatidylethanolamine > extramitochondrial phosphatidylserine decarboxylation pathway > phosphatidylserine decarboxylase

Organism: Ananas comosus
Source: MapMan bin assignment (PLAZA 5.0)

Genes assigned to this bin (1):
- Aco013581

Identifier: 5.2.4.2.1
Parent bin: Lipid metabolism > glycerolipid biosynthesis > phosphatidylethanolamine > extramitochondrial phosphatidylserine decarboxylation pathway
